# Elizabethkingia miricola 2023CK-01286

Carbohydrate-active enzymes of this genome, by CAZy family (locus or protein name [GenBank protein]).
Taxonomy ID: 172045
Lineage: cellular organisms; Bacteria; Pseudomonadati; FCB group; Bacteroidota/Chlorobiota group; Bacteroidota; Flavobacteriia; Flavobacteriales; Weeksellaceae; Elizabethkingia
Glycoside Hydrolases (GH) in 69 proteins; GlycosylTransferases (GT) in 45 proteins; Polysaccharide Lyases (PL) in 3 proteins; Carbohydrate Esterases (CE) in 3 proteins; Auxiliary Activitys (AA) in 1 proteins; Carbohydrate-Binding Modules (CBM) in 12 proteins

GH1 (2): U2S95_03025 [WQM39239.1]; U2S95_04140 [WQM39451.1]
GH2 (4): U2S95_02155 [WQM39068.1]; U2S95_08055 [WQM40198.1]; U2S95_07395 [WQM40076.1]; U2S95_15825 [WQM37824.1]
GH3 (5): U2S95_05685 [WQM39751.1]; U2S95_06375 (BglX) [WQM39884.1]; U2S95_07050 [WQM40009.1]; U2S95_03100 [WQM39253.1]; U2S95_15410 [WQM37742.1]
GH5+CBM6 (1): U2S95_01200 [WQM38884.1]
GH13 (2): U2S95_07450 [WQM40087.1]; U2S95_15945 [WQM37848.1]
GH16 (1): U2S95_17535 [WQM38155.1]
GH18 (4): U2S95_05425 (Endof1) [WQM39699.1]; U2S95_13210 [WQM37316.1]; U2S95_13215 (Endof3) [WQM37317.1]; U2S95_16670 [WQM37992.1]
GH18+CBM12 (1): U2S95_04245 [WQM39472.1]
GH18+CE4+GT2 (1): U2S95_00980 [WQM38840.1]
GH19 (1): U2S95_13030 [WQM37280.1]
GH20 (5): U2S95_04130 [WQM39449.1]; U2S95_01375 [WQM38914.1]; U2S95_15800 [WQM37819.1]; U2S95_18035 [WQM38253.1]; U2S95_11105 [WQM36912.1]
GH23 (1): U2S95_17420 [WQM38133.1]
GH25 (1): U2S95_12650 [WQM40572.1]
GH27 (1): U2S95_16730 [WQM38004.1]
GH29 (6): U2S95_06570 [WQM39921.1]; U2S95_03105 [WQM39254.1]; U2S95_02150 [WQM39067.1]; U2S95_09845 [WQM36671.1]; U2S95_19890 [WQM38613.1]; U2S95_15835 [WQM37826.1]
GH29+CBM32 (1): U2S95_03205 [WQM39273.1]
GH31+CBM32 (1): U2S95_19030 [WQM38447.1]
GH35 (1): U2S95_07870 [WQM40161.1]
GH36 (1): U2S95_16755 [WQM38009.1]
GH37 (1): U2S95_01730 [WQM38983.1]
GH43+CBM32 (1): U2S95_19335 [WQM38505.1]
GH63 (1): U2S95_18875 [WQM38416.1]
GH65 (1): U2S95_01785 [WQM38994.1]
GH73 (2): U2S95_02100 [WQM39057.1]; U2S95_19695 [WQM38575.1]
GH73+CBM50+CBM50 (1): U2S95_12935 [WQM37264.1]
GH88 (1): U2S95_16775 [WQM38013.1]
GH89 (1): U2S95_06985 [WQM39997.1]
GH92 (3): U2S95_07000 [WQM40554.1]; U2S95_18705 [WQM38385.1]; U2S95_11870 [WQM37056.1]
GH95 (2): U2S95_07360 [WQM40069.1]; U2S95_13360 [WQM37346.1]
GH97 (2): U2S95_08400 [WQM40264.1]; U2S95_18880 [WQM38417.1]
GH108 (1): U2S95_15125 [WQM37690.1]
GH109 (1): U2S95_01945 [WQM39026.1]
GH123 (1): U2S95_15785 [WQM37816.1]
GH125 (1): U2S95_18755 [WQM38395.1]
GH130 (3): U2S95_04340 [WQM39489.1]; U2S95_00520 [WQM38752.1]; U2S95_00085 [WQM38667.1]
GH144 (1): U2S95_06380 [WQM39885.1]
GH154 (1): U2S95_16050 [WQM37869.1]
GH171 (1): U2S95_14575 [WQM37582.1]
GHnc (1): U2S95_07715 [WQM40130.1]
GT1 (1): U2S95_11540 [WQM36998.1]
GT2 (14): U2S95_06300 (fragment) [WQM39871.1]; U2S95_06280 [WQM39867.1]; U2S95_02200 [WQM39077.1]; U2S95_02895 [WQM39213.1]; U2S95_06265 [WQM39864.1]; U2S95_04565 [WQM39533.1]; U2S95_06245 [WQM39860.1]; U2S95_06270 [WQM39865.1]; U2S95_10675 [WQM36831.1]; U2S95_11135 [WQM36918.1]; U2S95_16750 [WQM38008.1]; U2S95_19600 [WQM38557.1]; U2S95_11155 [WQM36922.1]; U2S95_18810 [WQM38405.1]
GT4 (11): U2S95_06130 [WQM39837.1]; U2S95_04345 [WQM39490.1]; U2S95_06215 [WQM39854.1]; U2S95_06225 [WQM39856.1]; U2S95_06120 [WQM39835.1]; U2S95_06235 [WQM39858.1]; U2S95_06095 [WQM39830.1]; U2S95_02030 [WQM39043.1]; U2S95_07055 (BshA) [WQM40010.1]; U2S95_11140 [WQM36919.1]; U2S95_19610 [WQM38559.1]
GT5 (2): U2S95_05975 (fragment) [WQM39807.1]; U2S95_18765 [WQM38396.1]
GT8 (1): U2S95_06275 [WQM39866.1]
GT14 (1): U2S95_04315 [WQM39485.1]
GT19 (1): U2S95_11405 (LpxB) [WQM36971.1]
GT28 (1): U2S95_10235 (MurG) [WQM36746.1]
GT30 (1): U2S95_11260 [WQM36943.1]
GT32 (3): U2S95_04815 [WQM39581.1]; U2S95_06285 [WQM39868.1]; U2S95_19025 [WQM38446.1]
GT35 (1): U2S95_15745 (GlgP) [WQM37808.1]
GT51 (2): U2S95_02460 (MtgA) [WQM39128.1]; U2S95_09175 [WQM40415.1]
GT119 (2): U2S95_09645 (RodA) [WQM40502.1]; U2S95_10230 [WQM36745.1]
GT122 (1): U2S95_06125 [WQM39836.1]
GT129 (1): U2S95_06240 [WQM39859.1]
GTnc (1): U2S95_05660 [WQM39746.1]
PL8 (2): U2S95_05510 [WQM39716.1]; U2S95_05505 [WQM39715.1]
PL35 (1): U2S95_05495 [WQM39713.1]
CE11 (1): U2S95_03415 [WQM39313.1]
CE14 (1): U2S95_11310 (Bshb1) [WQM36953.1]
AA10+CBM12 (1): U2S95_04240 [WQM39471.1]
CBM13 (1): U2S95_18360 [WQM38316.1]
CBM20+CBM20+GH77 (1): U2S95_11530 [WQM36996.1]
CBM32 (1): U2S95_17955 [WQM38237.1]
CBM48+GH13 (1): U2S95_18760 (GlgB) [WQM40587.1]
CBM50+CBM50+CBM50+CBM50 (1): U2S95_08295 [WQM40244.1]